Organism: Solanum tuberosum

Inferred computationally, by protein orthology, from the curated rice pathway; names of forms and residue numbers follow that pathway's proteins.

Steps (the source gives no order; links and order are inferred where one step's product is used by another):

Reaction 1: (1->4)-beta-D-glucan + UDP-xyl -> GXGG xyloglucan + UDP
(1->4)-beta-D-glucan + UDP-Xyl => GXGG xyloglucan + UDP
Compartment: Golgi lumen
Where:
  UDP-Xyl = UDP-alpha-D-xylose(2-)
  GXGG xyloglucan = GXGG xylogulcan
Leads to: step 2

Reaction 2: UDP-xyl + GXGG xyloglucan -> XXXG xyloglucan + UDP
2 UDP-Xyl + GXGG xyloglucan => XXXG xyloglucan + 2 H+ + 2 UDP
Compartment: Golgi lumen
Catalyst: Xyloglucan Xylosyl transferase, xyloglucan 6-xylosyltransferase activity (EC 2.4.2.39)
Where:
  XXXG xyloglucan = XXXG xylogulcan
  Xyloglucan Xylosyl transferase = any of Homologues of Xyloglucan Xylosyl transferase (LOC_Os02g49140), Homologues of Xyloglucan Xylosyl transferase (LOC_Os12g05380)
  Homologues of Xyloglucan Xylosyl transferase (LOC_Os02g49140) = any of PGSC0003DMG400009088, LOC102588764, PGSC0003DMG400035299
  Homologues of Xyloglucan Xylosyl transferase (LOC_Os12g05380) = any of LOC102578957, LOC102580717, PGSC0003DMG400028392
Leads to: step 3

Reaction 3: XXXG xyloglucan + UDP-Gal -> XXLG xyloglucan + UDP
XXXG xyloglucan + UDP-Gal => XXLG xyloglucan + UDP
Compartment: Golgi lumen
Catalyst: PGSC0003DMG400008579, hexosyltransferase activity (EC 2.4.1)
Where:
  UDP-Gal = UDP-alpha-D-galactose(2-)
  XXLG xyloglucan = XXLG xylogulcan

Reaction 4: XLLG xyloglucan + GDP-fuc -> XLFG xyloglucan + GDP
XLLG xyloglucan + GDP-Fuc => XLFG xyloglucan + GDP + H+
Compartment: Golgi lumen
Catalyst: alpha-1,2-fucosyltransferase, 3-galactosyl-N-acetylglucosaminide 4-alpha-L-fucosyltransferase activity (EC 2.4.1.65)
Where:
  XLLG xyloglucan = XLLG xylogulcan
  GDP-Fuc = GDP-beta-L-fucose(2-)
  XLFG xyloglucan = XLFG xylogulcan
  alpha-1,2-fucosyltransferase = any of Homologues of alpha-1,2-fucosyltransferase (LOC_Os02g52640), PGSC0003DMG400008579
  Homologues of alpha-1,2-fucosyltransferase (LOC_Os02g52640) = any of LOC102585884, LOC102604158

Members (9): LOC102578957, LOC102580717, LOC102585884, LOC102588764, LOC102604158, PGSC0003DMG400008579, PGSC0003DMG400009088, PGSC0003DMG400028392, PGSC0003DMG400035299

Name of the pathway: Xyloglucan biosynthesis
Plant Reactome R-STU-5655101; GO: xyloglucan biosynthetic process (GO:0009969)

Part of: Carbohydrate metabolism